CDP-diacylglycerol biosynthesis in Penaeus vannamei

Class: Phospholipid metabolism. Proteins placed by automatic annotation (unreviewed entries).

Sub-pathway: CDP-diacylglycerol from sn-glycerol 3-phosphate
Step 3 of 3: phosphatidate cytidylyltransferase (EC 2.7.7.41). Genes: C7M84_007886 (A0A423TB83)
  a 1,2-diacyl-sn-glycero-3-phosphate + CTP + H(+) = a CDP-1,2-diacyl-sn-glycerol + diphosphate [RHEA:16229]

Not placed at a step:
Other members. Genes: C7M84_006095 (A0A423TFU2)
